Fatty acid biosynthesis in Acipenser ruthenus

Class: Lipid metabolism. Proteins placed by automatic annotation (unreviewed entries).

Member: very-long-chain 3-oxoacyl-CoA synthase (EC 2.3.1.199). Genes: ELOVL1 (EOD39_4380, A0A444UIN5), ELOVL4 (EOD39_3435, A0A444UN46)
  a very-long-chain acyl-CoA + malonyl-CoA + H(+) = a very-long-chain 3-oxoacyl-CoA + CO2 + CoA [RHEA:32727]
Member: very-long-chain 3-oxoacyl-CoA synthase (EC 2.3.1.199). Genes: ELOVL6 (EOD39_0865, A0A444UKT0)
  a very-long-chain acyl-CoA + malonyl-CoA + H(+) = a very-long-chain 3-oxoacyl-CoA + CO2 + CoA [RHEA:32727]
  hexadecanoyl-CoA + malonyl-CoA + H(+) = 3-oxooctadecanoyl-CoA + CO2 + CoA [RHEA:35315]
  tetradecanoyl-CoA + malonyl-CoA + H(+) = 3-oxohexadecanoyl-CoA + CO2 + CoA [RHEA:39167]
  dodecanoyl-CoA + malonyl-CoA + H(+) = 3-oxotetradecanoyl-CoA + CO2 + CoA [RHEA:60140]
Member: [acyl-carrier-protein] S-malonyltransferase (EC 2.3.1.39). Genes: EOD39_8915 (A0A444U2B6), EOD39_2017 (A0A444U4Q9), EOD39_5194 (A0A444UF88), EOD39_0097 (A0A444UQI5), EOD39_21972 (A0A444UR70), EOD39_13055 (A0A662YPS4)
  holo-[ACP] + malonyl-CoA = malonyl-[ACP] + CoA [RHEA:41792]
Member: very-long-chain (3R)-3-hydroxyacyl-CoA dehydratase (EC 4.2.1.134). Genes: EOD39_7618 (A0A444U6F2), EOD39_17410 (A0A444U743), EOD39_10816 (A0A662YT55)
  a very-long-chain (3R)-3-hydroxyacyl-CoA = a very-long-chain (2E)-enoyl-CoA + H2O [RHEA:45812]
  (3R)-hydroxyhexadecanoyl-CoA = (2E)-hexadecenoyl-CoA + H2O [RHEA:39159]
Other members. Genes: EOD39_5904 (A0A444UCG0)
